Organism: Rivibacter subsaxonicus. Proteins placed by automatic annotation (unreviewed entries).

Sub-pathway: GMP from XMP (L-Gln route)
Step 1 of 1: GMP synthase (glutamine-hydrolyzing) (EC 6.3.5.2). Genes: guaA (EV670_2628, A0A4Q7VPU3)
  XMP + L-glutamine + ATP + H2O = GMP + L-glutamate + AMP + diphosphate + 2 H(+) [RHEA:11680]

Pathway: GMP biosynthesis (purine metabolism) in Rivibacter subsaxonicus.
